LPS lipid A biosynthesis in Aurantiacibacter marinus

Class: Bacterial outer membrane biogenesis. Proteins placed by automatic annotation (unreviewed entries).

Member: glucosamine-1-phosphate N-acetyltransferase (EC 2.3.1.157); UDP-N-acetylglucosamine diphosphorylase (EC 2.7.7.23). Genes: glmU (AAV99_11585, A0A0H0XN08)
  alpha-D-glucosamine 1-phosphate + acetyl-CoA = N-acetyl-alpha-D-glucosamine 1-phosphate + CoA + H(+) [RHEA:13725]
  N-acetyl-alpha-D-glucosamine 1-phosphate + UTP + H(+) = UDP-N-acetyl-alpha-D-glucosamine + diphosphate [RHEA:13509]
